A KEGG organism pathway
Organism: Qipengyuania spongiae (Prokaryotes > Bacteria > Alphaproteobacteria > Qipengyuania)
Projected from a reference pathway through KEGG orthologs, so not all of it need apply to this organism.

Reactions
* Trinitrotoluene => 4-Hydroxylamino-2,6-dinitrotoluene. Trinitrotoluene + 2 NADPH + 2 H+ <=> 4-Hydroxylamino-2,6-dinitrotoluene + 2 NADP+ + H2O (R08014, EC 1.-.-.-). Catalysed by N-ethylmaleimide reductase: L1F33_05030.
* Trinitrotoluene => 4-Hydroxylamino-2,6-dinitrotoluene. Trinitrotoluene + 2 NADH + 2 H+ <=> 4-Hydroxylamino-2,6-dinitrotoluene + 2 NAD+ + H2O (R08017, EC 1.-.-.-). Catalysed by N-ethylmaleimide reductase: L1F33_05030.
* Trinitrotoluene => 2-Hydroxylamino-4,6-dinitrotoluene. Trinitrotoluene + 2 NADH + 2 H+ <=> 2-Hydroxylamino-4,6-dinitrotoluene + 2 NAD+ + H2O (R08042, EC 1.-.-.-). Catalysed by N-ethylmaleimide reductase: L1F33_05030.

Name of this pathway: Nitrotoluene degradation - Qipengyuania spongiae
KEGG pathway qsp00633
Class: Metabolism > Xenobiotics biodegradation and metabolism
